Membrane Lipid Metabolism in Rhodococcus kunmingensis DSM 45001
Subsystem of EMBL GEMs Rhodococcus kunmingensis DSM 45001, a genome-scale metabolic model of Rhodococcus kunmingensis DSM 45001. It holds 50 reactions and 32 genes.
The model file names no subsystems; reactions are grouped by the subsystem or pathway that their identifiers have in BiGG, VMH, KEGG or MetaCyc, so a group may be only a fragment of its pathway.

1. Acyl-CoA dehydrogenase (butanoyl-CoA), EC 1.3.99.3
   Butanoyl-CoA + FAD ⇌ Crotonoyl-CoA + FADH2  (cytosol)
   Genes: WP_068268897.1 or WP_068269513.1 or WP_068269514.1 or WP_068274936.1 or WP_068275472.1 or WP_068275938.1 or WP_068278413.1

2. 3-hydroxyacyl-CoA dehydratase (3-hydroxybutanoyl-CoA), EC 4.2.1.55
   (S)-3-Hydroxybutanoyl-CoA ⇌ Crotonoyl-CoA + H2O  (cytosol)
   Genes: WP_068268902.1 or WP_068268933.1 or WP_068269502.1 or WP_068270842.1 or WP_068279341.1 or WP_068280137.1 or WP_068280540.1 or WP_068281010.1 or WP_084436264.1

3. Acyl-CoA dehydrogenase (hexanoyl-CoA), EC 1.3.99.3
   FAD + Hexanoyl-CoA (n-C6:0CoA) ⇌ FADH2 + Trans-Hex-2-enoyl-CoA  (cytosol)
   Genes: WP_068268897.1 or WP_068269513.1 or WP_068269514.1 or WP_068274936.1 or WP_068275472.1 or WP_068275938.1 or WP_068278413.1

4. 3-hydroxyacyl-CoA dehydratase (3-hydroxyhexanoyl-CoA), EC 4.2.1.74
   (S)-3-Hydroxyhexanoyl-CoA ⇌ H2O + Trans-Hex-2-enoyl-CoA  (cytosol)
   Genes: WP_068268902.1 or WP_068268933.1 or WP_068269502.1 or WP_068270842.1 or WP_068279139.1 or WP_068279341.1 or WP_068280137.1 or WP_068280540.1 or WP_068281010.1 or WP_084436264.1

5. Acyl-CoA dehydrogenase (octanoyl-CoA), EC 1.3.99.3
   FAD + Octanoyl-CoA (n-C8:0CoA) ⇌ FADH2 + Trans-Oct-2-enoyl-CoA  (cytosol)
   Genes: WP_068268897.1 or WP_068269513.1 or WP_068269514.1 or WP_068274936.1 or WP_068275472.1 or WP_068275938.1 or WP_068278413.1

6. 3-hydroxyacyl-CoA dehydratase (3-hydroxyoctanoyl-CoA), EC 4.2.1.74
   (S)-3-Hydroxyoctanoyl-CoA ⇌ H2O + Trans-Oct-2-enoyl-CoA  (cytosol)
   Genes: WP_068268902.1 or WP_068268933.1 or WP_068269502.1 or WP_068270842.1 or WP_068279139.1 or WP_068279341.1 or WP_068280137.1 or WP_068280540.1 or WP_068281010.1 or WP_084436264.1

7. Acyl-CoA dehydrogenase (dodecanoyl-CoA), EC 1.3.99.3
   Dodecanoyl-CoA (n-C12:0CoA) + FAD → Trans-Dodec-2-enoyl-CoA + FADH2  (cytosol)
   Genes: WP_068268897.1 or WP_068269513.1 or WP_068269514.1 or WP_068274936.1 or WP_068275472.1 or WP_068275938.1 or WP_068278413.1

8. 3-hydroxyacyl-CoA dehydratase (3-hydroxydodecanoyl-CoA), EC 4.2.1.74
   (S)-3-Hydroxydodecanoyl-CoA ⇌ Trans-Dodec-2-enoyl-CoA + H2O  (cytosol)
   Genes: WP_068268902.1 or WP_068268933.1 or WP_068269502.1 or WP_068270842.1 or WP_068279341.1 or WP_068280137.1 or WP_068280540.1 or WP_068281010.1 or WP_084436264.1

9. Acyl-CoA dehydrogenase (tetradecanoyl-CoA), EC 1.3.99.3
   FAD + Tetradecanoyl-CoA (n-C14:0CoA) ⇌ FADH2 + Trans-Tetradec-2-enoyl-CoA  (cytosol)
   Genes: WP_068268897.1 or WP_068269513.1 or WP_068269514.1 or WP_068274936.1 or WP_068275472.1 or WP_068275938.1 or WP_068278413.1

10. 3-cis-2-trans-enoyl-CoA isomerase, EC 5.3.3.8
   Tetradecenoyl-CoA (n-C14:1CoA) ⇌ Trans-Tetradec-2-enoyl-CoA  (cytosol)
   Genes: WP_068268933.1 or WP_068269502.1 or WP_068270842.1 or WP_068279341.1 or WP_068280137.1 or WP_068280540.1 or WP_068281010.1 or WP_084436264.1

11. 3-hydroxyacyl-CoA dehydratase (3-hydroxytetradecanoyl-CoA), EC 4.2.1.74
   (S)-3-Hydroxytetradecanoyl-CoA ⇌ H2O + Trans-Tetradec-2-enoyl-CoA  (cytosol)
   Genes: WP_068268902.1 or WP_068268933.1 or WP_068269502.1 or WP_068270842.1 or WP_068279139.1 or WP_068279341.1 or WP_068280137.1 or WP_068280540.1 or WP_068281010.1 or WP_084436264.1

12. Acyl-CoA dehydrogenase (octadecanoyl-CoA)
   FAD + Stearoyl-CoA (n-C18:0CoA) ⇌ FADH2 + Trans-Octadec-2-enoyl-CoA  (cytosol)
   Genes: WP_068268897.1 or WP_068269513.1 or WP_068269514.1 or WP_068274936.1 or WP_068275472.1 or WP_068275938.1 or WP_068278413.1

13. 3-cis-2-trans-enoyl-CoA isomerase, EC 5.3.3.8
   Octadecenoyl-CoA (n-C18:1CoA) ⇌ Trans-Octadec-2-enoyl-CoA  (cytosol)
   Genes: WP_068268933.1 or WP_068269502.1 or WP_068270842.1 or WP_068279341.1 or WP_068280137.1 or WP_068280540.1 or WP_068281010.1 or WP_084436264.1

14. 3-hydroxyacyl-CoA dehydratase (3-hydroxyoctadecanoyl-CoA), EC 4.2.1.134
   (S)-3-Hydroxyoctadecanoyl-CoA ⇌ H2O + Trans-Octadec-2-enoyl-CoA  (cytosol)
   Genes: WP_068268933.1 or WP_068269502.1 or WP_068270842.1 or WP_068279341.1 or WP_068280137.1 or WP_068280540.1 or WP_068281010.1 or WP_084436264.1

15. 3-cis-2-trans-enoyl-CoA isomerase, EC 5.3.3.8
   Hexadecenoyl-CoA (n-C16:1CoA) ⇌ Trans-Hexadec-2-enoyl-CoA  (cytosol)
   Genes: WP_068268933.1 or WP_068269502.1 or WP_068270842.1 or WP_068279341.1 or WP_068280137.1 or WP_068280540.1 or WP_068281010.1 or WP_084436264.1

16. Acyl-CoA dehydrogenase (hexadecanoyl-CoA), EC 1.3.99.3
   FAD + Palmitoyl-CoA (n-C16:0CoA) ⇌ FADH2 + Trans-Hexadec-2-enoyl-CoA  (cytosol)
   Genes: WP_068268897.1 or WP_068269513.1 or WP_068269514.1 or WP_068274936.1 or WP_068275472.1 or WP_068275938.1 or WP_068278413.1

17. 3-hydroxyacyl-CoA dehydratase (3-hydroxyhexadecanoyl-CoA), EC 4.2.1.74
   (S)-3-Hydroxyhexadecanoyl-CoA ⇌ H2O + Trans-Hexadec-2-enoyl-CoA  (cytosol)
   Genes: WP_068268902.1 or WP_068268933.1 or WP_068269502.1 or WP_068270842.1 or WP_068279139.1 or WP_068279341.1 or WP_068280137.1 or WP_068280540.1 or WP_068281010.1 or WP_084436264.1

18. Acetyl-CoA C-acetyltransferase, EC 2.3.1.9
   2 Acetyl-CoA ⇌ Acetoacetyl-CoA + CoA  (cytosol)
   Genes: WP_068269025.1 or WP_068273189.1 or WP_068273276.1 or WP_068274052.1 or WP_068274241.1 or WP_068274587.1 or WP_068278505.1 or WP_068280525.1 or WP_068280835.1

19. 3-hydroxyacyl-CoA dehydrogenase (acetoacetyl-CoA), EC 1.1.1.35
   Acetoacetyl-CoA + H+ + NADH ⇌ (S)-3-Hydroxybutanoyl-CoA + NAD+  (cytosol)
   Genes: WP_068280137.1

20. 3-hydroxyacyl-CoA dehydrogenase (acetoacetyl-CoA), EC 1.1.1.35
   (S)-3-Hydroxybutanoyl-CoA + NAD+ → Acetoacetyl-CoA + H+ + NADH  (cytosol)
   Genes: WP_068270554.1 or WP_068280137.1

21. 3-ketoacyl-CoA thiolase, EC 2.3.1.9
   Acetoacetyl-CoA + CoA → 2 Acetyl-CoA  (cytosol)
   Genes: WP_068272417.1 or WP_068274587.1 or WP_068280525.1

22. Acetyl-CoA C-acyltransferase (butanoyl-CoA) (r), EC 2.3.1.9
   Acetyl-CoA + Butanoyl-CoA ⇌ 3-Oxohexanoyl-CoA + CoA  (cytosol)
   Genes: WP_068269025.1 or WP_068274052.1 or WP_068274587.1 or WP_068280525.1 or WP_068280835.1

23. 3-hydroxyacyl-CoA dehydrogenase (3-oxohexanoyl-CoA), EC 1.1.1.35
   3-Oxohexanoyl-CoA + H+ + NADH ⇌ (S)-3-Hydroxyhexanoyl-CoA + NAD+  (cytosol)
   Genes: WP_068280137.1

24. 3-hydroxyacyl-CoA dehydrogenase (3-oxohexanoyl-CoA), EC 1.1.1.35
   (S)-3-Hydroxyhexanoyl-CoA + NAD+ → 3-Oxohexanoyl-CoA + H+ + NADH  (cytosol)
   Genes: WP_068270554.1 or WP_068280137.1

25. Acetyl-CoA C-acyltransferase (hexanoyl-CoA) (r), EC 2.3.1.9
   Acetyl-CoA + Hexanoyl-CoA (n-C6:0CoA) ⇌ 3-Oxooctanoyl-CoA + CoA  (cytosol)
   Genes: WP_068269025.1 or WP_068274052.1 or WP_068274587.1 or WP_068280525.1 or WP_068280835.1

26. 3-hydroxyacyl-CoA dehydrogenase (3-oxooctanoyl-CoA), EC 1.1.1.35
   3-Oxooctanoyl-CoA + H+ + NADH ⇌ (S)-3-Hydroxyoctanoyl-CoA + NAD+  (cytosol)
   Genes: WP_068280137.1

27. 3-hydroxyacyl-CoA dehydrogenase (3-oxooctanoyl-CoA), EC 1.1.1.35
   (S)-3-Hydroxyoctanoyl-CoA + NAD+ → 3-Oxooctanoyl-CoA + H+ + NADH  (cytosol)
   Genes: WP_068270554.1 or WP_068280137.1

28. Acetyl-CoA C-acyltransferase (octanoyl-CoA) (r), EC 2.3.1.9
   Acetyl-CoA + Octanoyl-CoA (n-C8:0CoA) ⇌ 3-Oxodecanoyl-CoA + CoA  (cytosol)
   Genes: WP_068269025.1 or WP_068274052.1 or WP_068274587.1 or WP_068280525.1 or WP_068280835.1

29. 3-hydroxyacyl-CoA dehydrogenase (3-oxodecanoyl-CoA), EC 1.1.1.35
   3-Oxodecanoyl-CoA + H+ + NADH ⇌ (S)-3-Hydroxydecanoyl-CoA + NAD+  (cytosol)
   Genes: WP_068280137.1

30. 3-hydroxyacyl-CoA dehydratase (3-hydroxydecanoyl-CoA), EC 4.2.1.74
   (S)-3-Hydroxydecanoyl-CoA ⇌ Trans-Dec-2-enoyl-CoA + H2O  (cytosol)
   Genes: WP_068268902.1 or WP_068268933.1 or WP_068269502.1 or WP_068270842.1 or WP_068279139.1 or WP_068279341.1 or WP_068280137.1 or WP_068280540.1 or WP_068281010.1 or WP_084436264.1

31. Acyl-CoA dehydrogenase (decanoyl-CoA), EC 1.3.99.3
   Decanoyl-CoA (n-C10:0CoA) + FAD ⇌ Trans-Dec-2-enoyl-CoA + FADH2  (cytosol)
   Genes: WP_068268897.1 or WP_068269513.1 or WP_068269514.1 or WP_068274936.1 or WP_068275472.1 or WP_068275938.1 or WP_068278413.1

32. 3-hydroxyacyl-CoA dehydrogenase (3-oxodecanoyl-CoA), EC 1.1.1.35
   (S)-3-Hydroxydecanoyl-CoA + NAD+ → 3-Oxodecanoyl-CoA + H+ + NADH  (cytosol)
   Genes: WP_068270554.1 or WP_068280137.1

33. Acetyl-CoA C-acyltransferase (dodecanoyl-CoA) (r), EC 2.3.1.9
   Acetyl-CoA + Dodecanoyl-CoA (n-C12:0CoA) ⇌ 3-Oxotetradecanoyl-CoA + CoA  (cytosol)
   Genes: WP_068269025.1 or WP_068274052.1 or WP_068274587.1 or WP_068280525.1 or WP_068280835.1

34. 3-hydroxyacyl-CoA dehydrogenase (3-oxotetradecanoyl-CoA), EC 1.1.1.35
   3-Oxotetradecanoyl-CoA + H+ + NADH ⇌ (S)-3-Hydroxytetradecanoyl-CoA + NAD+  (cytosol)
   Genes: WP_068280137.1

35. 3-hydroxyacyl-CoA dehydrogenase (3-oxotetradecanoyl-CoA), EC 1.1.1.35
   (S)-3-Hydroxytetradecanoyl-CoA + NAD+ → 3-Oxotetradecanoyl-CoA + H+ + NADH  (cytosol)
   Genes: WP_068270554.1 or WP_068280137.1

36. Acetyl-CoA C-acyltransferase (tetradecanoyl-CoA) (r), EC 2.3.1.9
   Acetyl-CoA + Tetradecanoyl-CoA (n-C14:0CoA) ⇌ 3-Oxohexadecanoyl-CoA + CoA  (cytosol)
   Genes: WP_068269025.1 or WP_068274052.1 or WP_068274587.1 or WP_068280525.1 or WP_068280835.1

37. 3-hydroxyacyl-CoA dehydrogenase (3-oxohexadecanoyl-CoA), EC 1.1.1.35
   3-Oxohexadecanoyl-CoA + H+ + NADH ⇌ (S)-3-Hydroxyhexadecanoyl-CoA + NAD+  (cytosol)
   Genes: WP_068280137.1

38. 3-hydroxyacyl-CoA dehydrogenase (3-oxohexadecanoyl-CoA), EC 1.1.1.35
   (S)-3-Hydroxyhexadecanoyl-CoA + NAD+ → 3-Oxohexadecanoyl-CoA + H+ + NADH  (cytosol)
   Genes: WP_068270554.1 or WP_068280137.1

39. Acetyl-CoA acyltransferase (hexadecanoyl-CoA), (r)
   3-Oxooctadecanoyl-CoA + CoA ⇌ Acetyl-CoA + Palmitoyl-CoA (n-C16:0CoA)  (cytosol)
   Genes: WP_068269025.1 or WP_068272417.1 or WP_068274052.1 or WP_068274587.1 or WP_068280525.1

40. Acetyl-CoA carboxylase, EC 6.4.1.2
   Acetyl-CoA + ATP + Bicarbonate → ADP + H+ + Malonyl-CoA + Phosphate  (cytosol)
   Genes: WP_068276233.1 and WP_068279782.1

41. Malonyl-CoA-ACP transacylase, EC 2.3.1.86
   Acyl carrier protein + Malonyl-CoA ⇌ CoA + Malonyl-[acyl-carrier protein]  (cytosol)
   Genes: WP_068269650.1

42. Beta-ketoacyl-ACP synthase, EC 2.3.1.86
   Acetyl-ACP + H+ + Malonyl-[acyl-carrier protein] → Acyl carrier protein + Acetoacetyl-ACP + CO2  (cytosol)
   Genes: WP_068276196.1

43. Acetyl-CoA ACP transacylase, EC 2.3.1.86
   Acyl carrier protein + Acetyl-CoA ⇌ Acetyl-ACP + CoA  (cytosol)
   Genes: WP_068276196.1

44. Beta-ketoacyl-ACP synthase (2), EC 2.3.1.180
   Acetyl-CoA + H+ + Malonyl-[acyl-carrier protein] → Acetoacetyl-ACP + CO2 + CoA  (cytosol)
   Genes: WP_068276196.1

45. Malonyl-ACP decarboxylase, EC 4.1.1.87
   H+ + Malonyl-[acyl-carrier protein] → Acetyl-ACP + CO2  (cytosol)
   Genes: WP_068276196.1

46. Acetyl-CoA C-acyltransferase (decanoyl-CoA) (r), EC 2.3.1.9
   3-Oxododecanoyl-CoA + CoA → Acetyl-CoA + Decanoyl-CoA (n-C10:0CoA)  (cytosol)
   Genes: WP_068269025.1 or WP_068274052.1 or WP_068274587.1 or WP_068280525.1 or WP_068280835.1

47. 3-hydroxyacyl-CoA dehydrogenase (3-oxododecanoyl-CoA), EC 1.1.1.35
   3-Oxododecanoyl-CoA + H+ + NADH ⇌ (S)-3-Hydroxydodecanoyl-CoA + NAD+  (cytosol)
   Genes: WP_068280137.1

48. 3-hydroxyacyl-CoA dehydrogenase (3-oxododecanoyl-CoA), EC 1.1.1.35
   (S)-3-Hydroxydodecanoyl-CoA + NAD+ → 3-Oxododecanoyl-CoA + H+ + NADH  (cytosol)
   Genes: WP_068270554.1 or WP_068280137.1

49. 3-hydroxyacyl-CoA dehydrogenase (3-oxooctadecanoyl-CoA), peroxisomal, EC 1.1.1.35
   3-Oxooctadecanoyl-CoA + H+ + NADH ⇌ (S)-3-Hydroxyoctadecanoyl-CoA + NAD+  (cytosol)
   Genes: WP_068280137.1

50. 3-hydroxyacyl-CoA dehydrogenase (3-oxooctadecanoyl-CoA), EC 1.1.1.35
   (S)-3-Hydroxyoctadecanoyl-CoA + NAD+ → 3-Oxooctadecanoyl-CoA + H+ + NADH  (cytosol)
   Genes: WP_068280137.1